# Carbohydrate metabolism

Organism: Musa acuminata
Source: MapMan bin assignment (PLAZA 5.0)

Carbohydrate metabolism > sucrose metabolism (75):
Ma01_g02210, Ma01_g05010, Ma01_g05080, Ma01_g10270, Ma02_g02410, Ma02_g03720, Ma02_g08630, Ma02_g23730, Ma03_g01820, Ma03_g03020, Ma03_g08100, Ma03_g11730, Ma03_g15100, Ma03_g16610, Ma03_g19780, Ma03_g19940, Ma03_g22670, Ma03_g28150, Ma03_g32880, Ma04_g06090, Ma04_g16060, Ma04_g16190, Ma04_g36400, Ma05_g05600, Ma05_g18400,
Ma05_g22250, Ma05_g27790, Ma05_g28410, Ma05_g30480, Ma05_g31060, Ma06_g01570, Ma06_g07130, Ma06_g12350, Ma06_g13970, Ma06_g14460, Ma06_g14700, Ma06_g14710, Ma06_g18710, Ma06_g18890, Ma06_g19740, Ma06_g27280, Ma06_g28110, Ma07_g08070, Ma07_g21330, Ma07_g24650, Ma07_g28770, Ma08_g01140, Ma08_g06150, Ma08_g07480, Ma08_g07740,
Ma08_g08700, Ma08_g09550, Ma08_g22930, Ma08_g23180, Ma08_g28220, Ma08_g29950, Ma08_g31340, Ma09_g03320, Ma09_g05860, Ma09_g08320, Ma09_g20960, Ma09_g23020, Ma09_g24400, Ma10_g15210, Ma10_g16460, Ma10_g18610, Ma10_g28640, Ma11_g05730, Ma11_g08450, Ma11_g12220, Ma11_g15080, Ma11_g17680, Ma11_g20240, Ma11_g22690, Ma11_g23100

Carbohydrate metabolism > gluconeogenesis (9):
Ma01_g10270, Ma02_g03830, Ma03_g26110, Ma04_g27480, Ma04_g28650, Ma05_g29820, Ma06_g02200, Ma08_g07740, Ma08_g14790

Carbohydrate metabolism > fermentation (16):
Ma01_g13550, Ma01_g22480, Ma02_g09950, Ma03_g06120, Ma03_g09880, Ma04_g16540, Ma05_g05010, Ma05_g07150, Ma05_g30490, Ma06_g19900, Ma07_g06750, Ma07_g06760, Ma08_g29910, Ma09_g08110, Ma11_g07340, Ma11_g23090

Carbohydrate metabolism > plastidial glycolysis (27):
Ma05_g04090, Ma04_g35050, Ma06_g01900, Ma05_g00210, Ma01_g15040, Ma04_g35390, Ma04_g27720, Ma09_g24600, Ma03_g27870, Ma04_g39660, Ma07_g26120, Ma09_g14040, Ma07_g11340, Ma08_g33830, Ma07_g03670, Ma03_g04300, Ma06_g19280, Ma05_g22300, Ma07_g17230, Ma08_g15530, Ma06_g11050, Ma08_g16120, Ma01_g05870, Ma08_g16810, Ma02_g19270,
Ma05_g05050, Ma04_g28340

Carbohydrate metabolism > nucleotide sugar biosynthesis (114):
Ma00_g02560, Ma01_g12030, Ma02_g04620, Ma02_g04640, Ma02_g08910, Ma02_g15460, Ma02_g15470, Ma02_g18300, Ma02_g21000, Ma03_g03630, Ma03_g04680, Ma03_g05340, Ma03_g16650, Ma03_g18830, Ma03_g19560, Ma03_g19750, Ma03_g24680, Ma03_g26500, Ma03_g31450, Ma03_g31530, Ma03_g33020, Ma03_g33030, Ma04_g02050, Ma04_g02590, Ma04_g02690,
Ma04_g03400, Ma04_g07270, Ma04_g08270, Ma04_g10400, Ma04_g10810, Ma04_g14290, Ma04_g14420, Ma04_g15350, Ma04_g17370, Ma04_g18460, Ma04_g23630, Ma04_g27130, Ma04_g30000, Ma04_g34040, Ma04_g38400, Ma04_g39430, Ma05_g04430, Ma05_g08910, Ma05_g10180, Ma05_g13600, Ma05_g21150, Ma05_g24340, Ma05_g27670, Ma05_g28980, Ma06_g00190,
Ma06_g02740, Ma06_g06710, Ma06_g12550, Ma06_g16940, Ma06_g18570, Ma06_g23280, Ma06_g25230, Ma06_g28330, Ma06_g32440, Ma06_g35930, Ma06_g36910, Ma07_g00450, Ma07_g01060, Ma07_g02790, Ma07_g05220, Ma07_g09360, Ma07_g09380, Ma07_g09390, Ma07_g10270, Ma07_g15120, Ma07_g16150, Ma07_g27920, Ma07_g28080, Ma07_g28090, Ma08_g00910,
Ma08_g02320, Ma08_g08520, Ma08_g10030, Ma08_g14300, Ma08_g17940, Ma08_g17950, Ma08_g21680, Ma08_g23250, Ma08_g28130, Ma08_g28700, Ma08_g30540, Ma08_g33640, Ma09_g00160, Ma09_g05960, Ma09_g12160, Ma09_g13070, Ma09_g13470, Ma09_g15730, Ma09_g23530, Ma09_g28990, Ma09_g31350, Ma10_g08850, Ma10_g09210, Ma10_g11470, Ma10_g13590,
Ma10_g13600, Ma10_g14250, Ma10_g18160, Ma10_g18290, Ma10_g23230, Ma10_g23750, Ma10_g27530, Ma11_g03260, Ma11_g05300, Ma11_g06610, Ma11_g09150, Ma11_g16950, Ma11_g23980, Ma11_g24040

Carbohydrate metabolism > starch metabolism (70):
Ma01_g00130, Ma01_g03500, Ma01_g05380, Ma01_g08940, Ma01_g17750, Ma02_g13510, Ma02_g15910, Ma02_g23910, Ma03_g03110, Ma03_g07140, Ma03_g08680, Ma03_g08740, Ma03_g15660, Ma03_g16630, Ma03_g22640, Ma03_g28390, Ma04_g00190, Ma04_g02930, Ma04_g04720, Ma04_g10170, Ma04_g10600, Ma04_g18390, Ma04_g21990, Ma04_g22000, Ma04_g22020,
Ma04_g22540, Ma04_g25840, Ma04_g31810, Ma04_g32030, Ma04_g34170, Ma04_g39130, Ma05_g00630, Ma05_g05990, Ma05_g07800, Ma05_g08000, Ma05_g08040, Ma05_g09860, Ma05_g10310, Ma05_g18650, Ma05_g26070, Ma06_g09160, Ma06_g09170, Ma06_g15040, Ma06_g25390, Ma06_g25980, Ma06_g28940, Ma06_g35790, Ma07_g10050, Ma07_g12040, Ma07_g20300,
Ma08_g04100, Ma08_g13120, Ma08_g15070, Ma08_g15460, Ma08_g20170, Ma08_g28160, Ma09_g06650, Ma09_g06790, Ma09_g07100, Ma09_g10570, Ma09_g13520, Ma09_g14380, Ma09_g14520, Ma09_g15070, Ma09_g21400, Ma10_g20910, Ma10_g24940, Ma10_g25440, Ma10_g30040, Ma11_g17040

Carbohydrate metabolism > trehalose metabolism (22):
Ma06_g27850, Ma04_g31170, Ma05_g13480, Ma09_g12560, Ma05_g19580, Ma05_g15200, Ma04_g30680, Ma07_g11470, Ma03_g01550, Ma10_g00040, Ma04_g20070, Ma04_g31390, Ma06_g32030, Ma10_g19040, Ma10_g24460, Ma02_g16590, Ma09_g05570, Ma04_g01750, Ma05_g22230, Ma02_g24020, Ma02_g20460, Ma06_g15770

Carbohydrate metabolism > oligosaccharide metabolism (11):
Ma04_g01610, Ma04_g28690, Ma06_g10450, Ma06_g29050, Ma06_g37010, Ma07_g01870, Ma08_g10610, Ma09_g06720, Ma11_g12530, Ma11_g14680, Ma11_g19240

Carbohydrate metabolism > sorbitol metabolism (4):
Ma04_g26260, Ma04_g26270, Ma09_g24840, Ma04_g26280

Carbohydrate metabolism > mannose metabolism (8):
Ma01_g14380, Ma01_g18420, Ma03_g13950, Ma04_g21020, Ma09_g24840, Ma10_g11490, Ma11_g00560, Ma11_g11930

Carbohydrate metabolism > galactose metabolism (1):
Ma04_g23210

Carbohydrate metabolism > ribose metabolism (1):
Ma00_g00020

Carbohydrate metabolism > oxidative pentose phosphate pathway (29):
Ma01_g13030, Ma02_g05260, Ma02_g08060, Ma02_g19710, Ma02_g23270, Ma03_g11240, Ma03_g11290, Ma03_g16830, Ma03_g16840, Ma03_g17510, Ma03_g30360, Ma04_g03820, Ma04_g06540, Ma04_g11170, Ma04_g14390, Ma05_g03420, Ma06_g18080, Ma06_g30070, Ma07_g28220, Ma08_g03020, Ma08_g05120, Ma08_g29310, Ma09_g00810, Ma09_g07410, Ma09_g10250,
Ma09_g21430, Ma10_g11990, Ma11_g04670, Ma11_g14010

Identifier: 3
Child terms with annotated genes: Carbohydrate metabolism > sucrose metabolism (75); Carbohydrate metabolism > gluconeogenesis (9); Carbohydrate metabolism > fermentation (16); Carbohydrate metabolism > plastidial glycolysis (27); Carbohydrate metabolism > nucleotide sugar biosynthesis (114); Carbohydrate metabolism > starch metabolism (70); Carbohydrate metabolism > trehalose metabolism (22); Carbohydrate metabolism > oligosaccharide metabolism (11); Carbohydrate metabolism > sorbitol metabolism (4); Carbohydrate metabolism > mannose metabolism (8); Carbohydrate metabolism > galactose metabolism (1); Carbohydrate metabolism > ribose metabolism (1); Carbohydrate metabolism > oxidative pentose phosphate pathway (29)
